Pathway: Pentose phosphate pathway - Micromonospora robiginosa
KEGG pathway mfeu00030
Organism: Micromonospora robiginosa (Prokaryotes > Bacteria > Actinomycetota > Micromonospora)
Derived from the reference map by orthology, which does not show that the pathway is active here.
Class: Metabolism > Carbohydrate metabolism

Pentose phosphate pathway (Pentose phosphate cycle) (module M00004, complete in this genome)
(1) beta-D-Glucose 6-phosphate => D-Glucono-1,5-lactone 6-phosphate. beta-D-Glucose 6-phosphate + NADP+ <=> D-Glucono-1,5-lactone 6-phosphate + NADPH + H+ (R02736, EC 1.1.1.363, 1.1.1.49). Catalysed by glucose-6-phosphate 1-dehydrogenase: zwf (H1D33_15785), zwf (H1D33_27165). Alternatively: beta-D-Glucose 6-phosphate + NAD+ <=> D-Glucono-1,5-lactone 6-phosphate + NADH + H+ (R10907, EC 1.1.1.363). Catalysed by glucose-6-phosphate 1-dehydrogenase: zwf.
(2) D-Glucono-1,5-lactone 6-phosphate => 6-Phospho-D-gluconate. D-Glucono-1,5-lactone 6-phosphate + H2O <=> 6-Phospho-D-gluconate (R02035, EC 3.1.1.31). Catalysed by 6-phosphogluconolactonase: pgl (H1D33_27175); 6-phosphogluconolactonase: H1D33_00890.
(3) 6-Phospho-D-gluconate => D-Ribulose 5-phosphate. 6-Phospho-D-gluconate + NADP+ <=> D-Ribulose 5-phosphate + CO2 + NADPH + H+ (R01528, EC 1.1.1.44). Catalysed by 6-phosphogluconate dehydrogenase: gnd (H1D33_06930), gndA (H1D33_29950). Alternatively: 6-Phospho-D-gluconate + NAD+ <=> D-Ribulose 5-phosphate + CO2 + NADH + H+ (R10221, EC 1.1.1.343). Catalysed by 6-phosphogluconate dehydrogenase: gnd, gndA.
(4) D-Ribulose 5-phosphate <=> D-Xylulose 5-phosphate (R01529, EC 5.1.3.1). Catalysed by ribulose-phosphate 3-epimerase: rpe (H1D33_17805).
(5) From the product of step 3: D-Ribulose 5-phosphate <=> D-Ribose 5-phosphate. D-Ribose 5-phosphate <=> D-Ribulose 5-phosphate (R01056, EC 5.3.1.6). Catalysed by ribose 5-phosphate isomerase B: H1D33_00305.
(6) D-Ribose 5-phosphate + D-Xylulose 5-phosphate <=> Sedoheptulose 7-phosphate + D-Glyceraldehyde 3-phosphate. Sedoheptulose 7-phosphate + D-Glyceraldehyde 3-phosphate <=> D-Ribose 5-phosphate + D-Xylulose 5-phosphate (R01641, EC 2.2.1.1). Catalysed by transketolase: H1D33_06175, H1D33_22080, H1D33_25940, H1D33_25945, H1D33_26325, H1D33_26330, tkt (H1D33_27150).
(7) Sedoheptulose 7-phosphate + D-Glyceraldehyde 3-phosphate <=> D-Erythrose 4-phosphate + D-Fructose 6-phosphate (R08575, EC 2.2.1.2). Catalysed by transaldolase: tal (H1D33_27155).
(8) D-Erythrose 4-phosphate + D-Xylulose 5-phosphate <=> D-Fructose 6-phosphate + D-Glyceraldehyde 3-phosphate. D-Fructose 6-phosphate + D-Glyceraldehyde 3-phosphate <=> D-Erythrose 4-phosphate + D-Xylulose 5-phosphate (R01067, EC 2.2.1.1). Catalysed by transketolase: H1D33_06175, H1D33_22080, H1D33_25940, H1D33_25945, H1D33_26325, H1D33_26330, tkt.
(9) D-Fructose 6-phosphate <=> alpha-D-Glucose 6-phosphate. alpha-D-Glucose 6-phosphate <=> D-Fructose 6-phosphate (R13199, EC 5.3.1.9). Catalysed by glucose-6-phosphate isomerase: pgi (H1D33_23565), H1D33_27160.
(10) alpha-D-Glucose 6-phosphate <=> beta-D-Glucose 6-phosphate (R02739, EC 5.3.1.9). Catalysed by glucose-6-phosphate isomerase: pgi, H1D33_27160.

Formaldehyde assimilation, ribulose monophosphate pathway (module M00345, partly present)
(1) D-Ribulose 5-phosphate + Formaldehyde <=> D-arabino-Hex-3-ulose 6-phosphate. Reaction R05338. No gene is listed for this step.
(2) D-arabino-Hex-3-ulose 6-phosphate <=> D-Fructose 6-phosphate. Reaction R05339. No gene is listed for this step.
(3) D-Fructose 6-phosphate => D-Fructose 1,6-bisphosphate. ATP + D-Fructose 6-phosphate <=> ADP + D-Fructose 1,6-bisphosphate (R00756, EC 2.7.1.11). Catalysed by ATP-dependent phosphofructokinase / diphosphate-dependent phosphofructokinase: H1D33_28250.
(4) D-Fructose 1,6-bisphosphate <=> D-Glyceraldehyde 3-phosphate. D-Fructose 1,6-bisphosphate <=> Glycerone phosphate + D-Glyceraldehyde 3-phosphate (R01068, EC 4.1.2.13). Catalysed by fructose-bisphosphate aldolase, class II: fbaA (H1D33_07695).

Further reactions
2-Dehydro-3-deoxy-6-phospho-D-gluconate <=> D-Glyceraldehyde 3-phosphate + Pyruvate (R05605, EC 4.1.2.14). Catalysed by 2-dehydro-3-deoxyphosphogluconate aldolase / (4S)-4-hydroxy-2-oxoglutarate aldolase: H1D33_23275.
D-Ribose 5-phosphate <=> 5-Phospho-alpha-D-ribose 1-diphosphate. ATP + D-Ribose 5-phosphate <=> AMP + 5-Phospho-alpha-D-ribose 1-diphosphate (R01049, EC 2.7.6.1). Catalysed by ribose-phosphate pyrophosphokinase: H1D33_01830, H1D33_10360.
2-Dehydro-3-deoxy-D-gluconate => 2-Dehydro-3-deoxy-6-phospho-D-gluconate. ATP + 2-Dehydro-3-deoxy-D-gluconate <=> ADP + 2-Dehydro-3-deoxy-6-phospho-D-gluconate (R01541, EC 2.7.1.45). Catalysed by 2-dehydro-3-deoxygluconokinase: H1D33_23280.
D-Xylulose 5-phosphate => D-Glyceraldehyde 3-phosphate. D-Xylulose 5-phosphate + Orthophosphate <=> Acetyl phosphate + D-Glyceraldehyde 3-phosphate + H2O (R01621, EC 4.1.2.9). Catalysed by xylulose-5-phosphate/fructose-6-phosphate phosphoketolase: H1D33_15380.
D-Fructose 6-phosphate <=> D-Fructose 1,6-bisphosphate. Diphosphate + D-Fructose 6-phosphate <=> Orthophosphate + D-Fructose 1,6-bisphosphate (R00764, EC 2.7.1.90). Catalysed by ATP-dependent phosphofructokinase / diphosphate-dependent phosphofructokinase: H1D33_28250.
D-Fructose 1,6-bisphosphate => D-Fructose 6-phosphate. D-Fructose 1,6-bisphosphate + H2O <=> D-Fructose 6-phosphate + Orthophosphate (R00762, EC 3.1.3.11). Catalysed by fructose-1,6-bisphosphatase II: glpX (H1D33_10955).
alpha-D-Glucose 6-phosphate <=> beta-D-Fructose 6-phosphate (R02740, EC 5.3.1.9). Catalysed by glucose-6-phosphate isomerase: pgi, H1D33_27160.
D-Gluconic acid => 6-Phospho-D-gluconate. ATP + D-Gluconic acid <=> ADP + 6-Phospho-D-gluconate (R01737, EC 2.7.1.12). Catalysed by gluconokinase: H1D33_12025, H1D33_26460.
D-Glucono-1,5-lactone => D-Gluconic acid. D-Glucono-1,5-lactone + H2O <=> D-Gluconic acid (R01519, EC 3.1.1.17). Catalysed by gluconolactonase: H1D33_18225.
alpha-D-Ribose 1-phosphate <=> D-Ribose 5-phosphate (R01057, EC 5.4.2.2). Catalysed by phosphoglucomutase: pgm (H1D33_16660).
beta-D-Glucose <=> D-Glucono-1,5-lactone. beta-D-Glucose + NAD+ <=> D-Glucono-1,5-lactone + NADH + H+ (R01520, EC 1.1.1.47). Catalysed by glucose 1-dehydrogenase: H1D33_17035.
beta-D-Glucose <=> D-Glucono-1,5-lactone. beta-D-Glucose + NADP+ <=> D-Glucono-1,5-lactone + NADPH + H+ (R01521, EC 1.1.1.47). Catalysed by glucose 1-dehydrogenase: H1D33_17035.
2-Deoxy-D-ribose 5-phosphate <=> D-Glyceraldehyde 3-phosphate. 2-Deoxy-D-ribose 5-phosphate <=> D-Glyceraldehyde 3-phosphate + Acetaldehyde (R01066, EC 4.1.2.4). Catalysed by deoxyribose-phosphate aldolase: deoC (H1D33_10630).

Other genes on the map
H1D33_03300: glucose 1-dehydrogenase [K22969; EC 1.1.1.47]

Modules complete in this genome
Glucuronate degradation, glucuronate => pyruvate + glyceraldehyde-3P (M00061)
Pentose phosphate pathway (Pentose phosphate cycle) (M00004)
PRPP biosynthesis, ribose-5P => PRPP (M00005)
Pentose phosphate pathway, oxidative phase, glucose-6P => ribulose-5P (M00006)
Pentose phosphate pathway, non-oxidative phase, fructose-6P => ribose-5P (M00007)
